A KEGG organism pathway
Organism: Aliivibrio salmonicida (Prokaryotes > Bacteria > other Gammaproteobacteria > Aliivibrio)
Projected from a reference pathway through KEGG orthologs, so not all of it need apply to this organism.

## Reactions
L-Tyrosine <=> 3-(4-Hydroxyphenyl)pyruvate. L-Tyrosine + 2-Oxoglutarate <=> 3-(4-Hydroxyphenyl)pyruvate + L-Glutamate (R00734, EC 2.6.1.1, 2.6.1.57, 2.6.1.9). Catalysed by aspartate aminotransferase: VSAL_II0789; histidinol-phosphate aminotransferase: hisC (VSAL_I1135); aromatic-amino-acid transaminase: aspC (VSAL_I1687).
5-Carboxymethyl-2-hydroxymuconate <=> 5-Carboxy-2-oxohept-3-enedioate (R04379, EC 5.3.3.10). Catalysed by 5-carboxymethyl-2-hydroxymuconate isomerase: hpcD (VSAL_I0284).
3,4-Dihydroxyphenylethyleneglycol <=> 3,4-Dihydroxymandelaldehyde. 3,4-Dihydroxyphenylethyleneglycol + NAD+ <=> 3,4-Dihydroxymandelaldehyde + NADH + H+ (R04880, EC 1.1.1.1). Catalysed by S-(hydroxymethyl)glutathione dehydrogenase / alcohol dehydrogenase: adhC (VSAL_I0746); acetaldehyde dehydrogenase / alcohol dehydrogenase: adhE (VSAL_I1855); alcohol dehydrogenase: adhB (VSAL_I1788).

This pathway is Tyrosine metabolism - Aliivibrio salmonicida.
KEGG pathway vsa00350
Class: Metabolism > Amino acid metabolism
